Transport in Burkholderia arboris
Subsystem of 488730.15 (emmamglass/ProbioticsAndWomensHealth), a genome-scale metabolic model of Burkholderia arboris. It holds 34 reactions.
The model file names no subsystems; reactions are grouped by the subsystem or pathway that their identifiers have in BiGG, VMH, KEGG or MetaCyc, so a group may be only a fragment of its pathway.

- Mn2+ [extracellular] + H2O [extracellular] + ATP [cytosol] <=> Mn2+ [cytosol] + ADP [cytosol] + Phosphate [cytosol] + H+ [cytosol]. Abc-Type Manganese Permease Complex (EC 3.6.3.35, 3.A.1.15.-, 7.2.2.c), no gene assigned.
- Phosphate [extracellular] + H2O [extracellular] + ATP [cytosol] => ADP [cytosol] + 2 Phosphate [cytosol] + H+ [cytosol]. Phosphate-Transporting Atpase (EC 3.6.3.27, 3.A.1.7.-, 7.3.2.1), no gene assigned.
- 2 L-Phenylalanine [extracellular] + 2 H+ [extracellular] <=> 2 L-Phenylalanine [cytosol] + 2 H+ [cytosol]. Cotransport of L-phenylalanine and H+, no gene assigned.
- 2 L-Histidine [extracellular] + 2 H+ [extracellular] <=> 2 H+ [cytosol] + 2 L-Histidine [cytosol]. Cotransport of L-histidine and H+, no gene assigned.
- 2 Cl- [extracellular] + H+ [extracellular] <=> H+ [cytosol] + 2 Cl- [cytosol]. Chloride/Proton Antiport, no gene assigned.
- Mg [extracellular] + H2O [extracellular] + ATP [cytosol] => ADP [cytosol] + Phosphate [cytosol] + H+ [cytosol] + Mg [cytosol]. Mg2+-Importing Atpase (EC 3.6.3.2, 7.2.2.m), no gene assigned.
- Pyridoxol [extracellular] <=> Pyridoxol [cytosol]. Vitamin B6 Transport (Plasma Membrane), no gene assigned.
- L-Valine [extracellular] + H2O [extracellular] + ATP [cytosol] => ADP [cytosol] + Phosphate [cytosol] + H+ [cytosol] + L-Valine [cytosol]. Nonpolar-Amino-Acid-Transporting Atpase (EC 3.6.3.22), no gene assigned.
- Oxaloacetate [extracellular] + 2 Na+ [extracellular] + H+ [extracellular] <=> 2 Na+ [cytosol] + CO2 [cytosol] + Pyruvate [cytosol]. Oxaloacetate Decarboxylase (na pump), no gene assigned.
- 2 L-Leucine [extracellular] + 2 H+ [extracellular] <=> 2 H+ [cytosol] + 2 L-Leucine [cytosol]. Cotransport of L-leucine and H+, no gene assigned.
- Riboflavin [extracellular] <=> Riboflavin [cytosol]. Riboflavin permease, no gene assigned.
- 2 NADPH [cytosol] + O2 [cytosol] + 14 H+ [cytosol] => 2 H2O [extracellular] + 2 NADP [cytosol] + 12 H+ [extracellular]. Light_rxn_1, no gene assigned.
- Co2+ [extracellular] + H2O [extracellular] + ATP [cytosol] <=> ADP [cytosol] + Phosphate [cytosol] + H+ [cytosol] + Co2+ [cytosol]. Rxnbwi-115367.Ce, no gene assigned.
- 3 ADP [cytosol] + 3 Phosphate [extracellular] + 14 H+ [extracellular] <=> 3 H2O [cytosol] + 3 ATP [cytosol] + 11 H+ [cytosol]. Light_rxn_2, no gene assigned.
- 2 L-Methionine [extracellular] + 2 H+ [extracellular] <=> 2 L-Methionine [cytosol] + 2 H+ [cytosol]. Cotransport of L-methionine and H+, no gene assigned.
- H2O [extracellular] + ATP [cytosol] + Ca2+ [extracellular] <=> Ca2+ [cytosol] + ADP [cytosol] + Phosphate [cytosol] + H+ [cytosol]. calcium efflux  via ABC system (EC 3.6.3.-, 3.6.3.8, 7.2.2.h), no gene assigned.
- Adenosine [extracellular] <=> Adenosine [cytosol]. adenosine transport via diffusion (extracellular to periplasm), no gene assigned.
- BIOT [extracellular] + H2O [extracellular] + ATP [cytosol] => ADP [cytosol] + Phosphate [cytosol] + H+ [cytosol] + BIOT [cytosol]. Biotin ABC transporter, no gene assigned.
- 2 H+ [extracellular] + Malonate [extracellular] <=> 2 H+ [cytosol] + Malonate [cytosol]. Malonate transport via proton symport, no gene assigned.
- Oxaloacetate [extracellular] + H+ [extracellular] + Citrate [extracellular] <=> Oxaloacetate [cytosol] + H+ [cytosol] + Citrate [cytosol]. JM_Cre_733, no gene assigned.
- Thiamin [extracellular] + H2O [extracellular] + ATP [cytosol] => ADP [cytosol] + Phosphate [cytosol] + H+ [cytosol] + Thiamin [cytosol]. Thiamine Transport Via Abc System (EC 7.6.2.p), no gene assigned.
- 2 Glycine [extracellular] + 2 H+ [extracellular] <=> 2 Glycine [cytosol] + 2 H+ [cytosol]. Cotransport of L-glycine and H+, no gene assigned.
- 2 L-Serine [extracellular] + 2 H+ [extracellular] <=> 2 L-Serine [cytosol] + 2 H+ [cytosol]. Cotransport of L-serine and H+, no gene assigned.
- L-Arginine [extracellular] + L-Glutamine [extracellular] <=> L-Arginine [cytosol] + L-Glutamine [cytosol]. sodium independent glutamine/arginine exchange, no gene assigned.
- L-Glutamate [extracellular] + L-Proline [extracellular] <=> L-Glutamate [cytosol] + L-Proline [cytosol]. -, no gene assigned.
- L-Tryptophan [extracellular] <=> L-Tryptophan [cytosol]. tryptophan uptake, no gene assigned.
- H+ [extracellular] + L-Isoleucine [extracellular] <=> H+ [cytosol] + L-Isoleucine [cytosol]. Trans-Rxnbwi-115637.Ce.Maizeexp.Ile_Ile, no gene assigned.
- L-Aspartate [extracellular] + 2 H+ [extracellular] <=> L-Aspartate [cytosol] + 2 H+ [cytosol]. Aspartate transport via proton symport (2 H) (periplasm), no gene assigned.
- L-Lysine [extracellular] <=> L-Lysine [cytosol]. L-lysine transport via diffusion (extracellular to periplasm), no gene assigned.
- 2 H+ [extracellular] + 2 L-Cysteine [extracellular] <=> 2 H+ [cytosol] + 2 L-Cysteine [cytosol]. Cotransport of L-cysteine and H+, no gene assigned.
- 2 L-Alanine [extracellular] + 2 H+ [extracellular] <=> 2 L-Alanine [cytosol] + 2 H+ [cytosol]. Cotransport of L-alanine and H+, no gene assigned.
- L-Tyrosine [extracellular] <=> L-Tyrosine [cytosol]. L-tyrosine transport via diffusion (extracellular to periplasm), no gene assigned.
- L-Threonine [extracellular] + Na+ [extracellular] <=> L-Threonine [cytosol] + Na+ [cytosol]. L-threonine  via sodium symport (periplasm), no gene assigned.
- L-Asparagine [extracellular] <=> L-Asparagine [cytosol]. Trans-Rxnbwi-115362.Ce.Maizeexp.Asn_Asn, no gene assigned.